Hydrogen sulfide biosynthesis in Thalassovita gelatinovora

Class: Sulfur metabolism. Proteins placed by automatic annotation (unreviewed entries).

Sub-pathway: sulfite from sulfate
Step 1 of 3: sulfate adenylyltransferase (EC 2.7.7.4); adenylyl-sulfate kinase (EC 2.7.1.25). Genes: cysC (TG4357_03274, A0A0P1G2D6)
  sulfate + ATP + H(+) = adenosine 5'-phosphosulfate + diphosphate [RHEA:18133]
  adenosine 5'-phosphosulfate + ATP = 3'-phosphoadenylyl sulfate + ADP + H(+) [RHEA:24152]
